Organism: Triticum aestivum

Inferred computationally, by protein orthology, from the curated rice pathway; names of forms and residue numbers follow that pathway's proteins.

Steps (the source gives no order):

Step 1: isopentenyl-diphosphate delta-isomerase
Inputs: IPPP
Outputs: DMAPP
Takes place in: plastid stroma
Catalyst: isopentenyl-diphosphate delta-isomerase, isopentenyl-diphosphate delta-isomerase activity (EC 5.3.3.2)
Where:
  IPPP = isopentenyl diphosphate(3-)
  DMAPP = prenyl diphosphate
  isopentenyl-diphosphate delta-isomerase = any of Homologues of hydrolase (LOC_OS07G36190.1), Homologues of hydrolase (LOC_OS05G34180.1)
  Homologues of hydrolase (LOC_OS07G36190.1) = any of LOC123044608, TraesCS2D02G220000, TraesCS2A02G214200
  Homologues of hydrolase (LOC_OS05G34180.1) = any of TraesCS1D02G258900, LOC123055768, TraesCS1B02G269500
Follows, from another pathway: 1-hydroxy-2-methyl-2-(E)-butenyl 4-diphosphate+NAD(P)H+H+->delta3-isopentenyl-PP+NAD(P)++H2O

Step 2: a trans-polyisoprenyln-PP+delta3-isopentenyl-PP->a trans-polyisoprenyln-PP+diphosphate
Inputs: a trans-polyisoprenyln-PP + IPPP
Outputs: a trans-polyisoprenyln-PP + PPi
Takes place in: plastid stroma
Catalyst: Homologues of polyprenyl synthetase (LOC_OS05G50550.1), transferase activity, transferring alkyl or aryl (other than methyl) groups (EC 2.5, 2.5.1)
Where:
  Homologues of polyprenyl synthetase (LOC_OS05G50550.1) = any of LOC123183265, TraesCS1B02G452100, LOC123069734

Step 3: di-trans,poly-cis-decaprenylcistransferase
Inputs: a cis,trans-polyisoprenyln-PP + IPPP
Outputs: a cis,trans-polyisoprenyln-PP + PPi
Takes place in: plastid stroma
Catalyst: Homologues of dehydrodolichyl diphosphate synthase (LOC_OS07G41680.1), transferase activity, transferring alkyl or aryl (other than methyl) groups (EC 2.5, 2.5.1)
Where:
  Homologues of dehydrodolichyl diphosphate synthase (LOC_OS07G41680.1) = any of LOC123178000, LOC123166092, LOC123158859, LOC123150652

Members (13): LOC123044608, LOC123055768, LOC123069734, LOC123150652, LOC123158859, LOC123166092, LOC123178000, LOC123183265, TraesCS1B02G269500, TraesCS1B02G452100, TraesCS1D02G258900, TraesCS2A02G214200, TraesCS2D02G220000

These steps make up the pathway: Polyisoprenoid biosynthesis
Plant Reactome R-TAE-1119367; GO: isoprenoid biosynthetic process (GO:0008299)

Part of: Secondary metabolism